Propanoate metabolism - Labilithrix luteola
KEGG pathway llu00640
Organism: Labilithrix luteola (Prokaryotes > Bacteria > Myxococcota > Labilithrix)
The steps and any description are KEGG's general ones. This genome's genes are matched to them by orthology.
Class: Metabolism > Carbohydrate metabolism

Propanoyl-CoA metabolism, propanoyl-CoA => succinyl-CoA (module M00741, partly present)
Step 1: Propanoyl-CoA => (S)-Methylmalonyl-CoA. ATP + Propanoyl-CoA + HCO3- <=> ADP + Orthophosphate + (S)-Methylmalonyl-CoA (R01859, EC 6.4.1.3). Catalysed by propionyl-CoA carboxylase beta subunit: AKJ09_03417.
Step 2: (S)-Methylmalonyl-CoA <=> (R)-Methylmalonyl-CoA. (R)-Methylmalonyl-CoA <=> (S)-Methylmalonyl-CoA (R02765, EC 5.1.99.1). Catalysed by methylmalonyl-CoA/ethylmalonyl-CoA epimerase: AKJ09_09444.
Step 3: (R)-Methylmalonyl-CoA <=> Succinyl-CoA (R00833, EC 5.4.99.2). Catalysed by methylmalonyl-CoA mutase: AKJ09_03310, AKJ09_03311.

Further reactions
- Propanoyl-CoA <=> Propenoyl-CoA. Electron-transferring flavoprotein + Propanoyl-CoA <=> Reduced electron-transferring flavoprotein + Propenoyl-CoA (R04432, EC 1.3.8.1). Catalysed by butyryl-CoA dehydrogenase: AKJ09_05679.
- Propanoyl-CoA <=> Propenoyl-CoA. Propanoyl-CoA + Oxygen <=> Propenoyl-CoA + Hydrogen peroxide (R12356, EC 1.3.3.6). Catalysed by acyl-CoA oxidase: AKJ09_05535.
- Propenoyl-CoA <=> 3-Hydroxypropionyl-CoA. 3-Hydroxypropionyl-CoA <=> Propenoyl-CoA + H2O (R03045, EC 4.2.1.17). Catalysed by enoyl-CoA hydratase: AKJ09_00532; 3-hydroxyacyl-CoA dehydrogenase / enoyl-CoA hydratase / 3-hydroxybutyryl-CoA epimerase: AKJ09_03001.
- 3-Oxopropanoate => Acetyl-CoA. 3-Oxopropanoate + CoA + NAD+ <=> Acetyl-CoA + CO2 + NADH + H+ (R00705, EC 1.2.1.18, 1.2.1.27). Catalysed by malonate-semialdehyde dehydrogenase (acetylating) / methylmalonate-semialdehyde dehydrogenase: AKJ09_08949.
- 3-Oxopropanoate => Acetyl-CoA. 3-Oxopropanoate + CoA + NADP+ <=> Acetyl-CoA + CO2 + NADPH + H+ (R00706, EC 1.2.1.18). Catalysed by malonate-semialdehyde dehydrogenase (acetylating) / methylmalonate-semialdehyde dehydrogenase: AKJ09_08949.
- Propanoyl-CoA <=> Propionyladenylate. Propionyladenylate + CoA <=> AMP + Propanoyl-CoA (R00926, EC 6.2.1.1). Catalysed by acetyl-CoA synthetase: AKJ09_07370, AKJ09_06149.
- Propionyladenylate <=> Propanoate. ATP + Propanoate <=> Diphosphate + Propionyladenylate (R01354, EC 6.2.1.1). Catalysed by acetyl-CoA synthetase: AKJ09_07370, AKJ09_06149.
- Propanoate <=> Propanoyl-CoA. ATP + Propanoate + CoA <=> ADP + Orthophosphate + Propanoyl-CoA (R00920, EC 6.2.1.13). Catalysed by acetate---CoA ligase (ADP-forming): AKJ09_02140.
- Thiamin diphosphate + 2-Oxobutanoate => 2-(alpha-Hydroxypropyl)thiamine diphosphate. 2-Oxobutanoate + Thiamin diphosphate <=> 2-(alpha-Hydroxypropyl)thiamine diphosphate + CO2 (R10996, EC 1.2.4.4). Catalysed by 2-oxoisovalerate dehydrogenase E1 component subunit alpha: AKJ09_07529; 2-oxoisovalerate dehydrogenase E1 component subunit beta: AKJ09_07530; 2-oxoisovalerate dehydrogenase E1 component: AKJ09_05199.
- 2-(alpha-Hydroxypropyl)thiamine diphosphate + Enzyme N6-(lipoyl)lysine <=> Enzyme N6-(S-propyldihydrolipoyl)lysine + Thiamin diphosphate (R10997, EC 1.2.4.4). Catalysed by 2-oxoisovalerate dehydrogenase E1 component subunit alpha: AKJ09_07529; 2-oxoisovalerate dehydrogenase E1 component subunit beta: AKJ09_07530; 2-oxoisovalerate dehydrogenase E1 component: AKJ09_05199.
- Enzyme N6-(dihydrolipoyl)lysine => Enzyme N6-(lipoyl)lysine. Enzyme N6-(dihydrolipoyl)lysine + NAD+ <=> Enzyme N6-(lipoyl)lysine + NADH + H+ (R07618, EC 1.8.1.4). Catalysed by dihydrolipoyl dehydrogenase: AKJ09_00430, AKJ09_08721, AKJ09_07617, AKJ09_10708.
- Propanoate <=> Propanoyl phosphate. ATP + Propanoate <=> ADP + Propanoyl phosphate (R01353, EC 2.7.2.1). Catalysed by acetate kinase: AKJ09_02135.
- 3-Oxopropanoate <=> beta-Alanine. L-Alanine + 3-Oxopropanoate <=> Pyruvate + beta-Alanine (R00907, EC 2.6.1.18). Catalysed by beta-alanine--pyruvate transaminase: AKJ09_04214.
- beta-Alanine <=> 3-Oxopropanoate. beta-Alanine + 2-Oxoglutarate <=> 3-Oxopropanoate + L-Glutamate (R00908, EC 2.6.1.19). Catalysed by 4-aminobutyrate aminotransferase / (S)-3-amino-2-methylpropionate transaminase / 5-aminovalerate transaminase: AKJ09_05237.
- Acetyl-CoA => Malonyl-CoA. ATP + Acetyl-CoA + HCO3- <=> ADP + Orthophosphate + Malonyl-CoA (R00742, EC 6.4.1.2). Catalysed by acetyl-CoA carboxylase, biotin carboxylase subunit: AKJ09_01073, AKJ09_08119; acetyl-CoA carboxylase carboxyl transferase subunit alpha: AKJ09_09661; acetyl-CoA carboxylase carboxyl transferase subunit beta: AKJ09_07794; acetyl-CoA carboxylase biotin carboxyl carrier protein: AKJ09_08460, AKJ09_08120.
- (S)-Methylmalonate semialdehyde => Propanoyl-CoA. (S)-Methylmalonate semialdehyde + CoA + NAD+ <=> Propanoyl-CoA + CO2 + NADH + H+ (R00935, EC 1.2.1.27). Catalysed by malonate-semialdehyde dehydrogenase (acetylating) / methylmalonate-semialdehyde dehydrogenase: AKJ09_08949.
- Succinate <=> Succinyl-CoA. ATP + Succinate + CoA <=> ADP + Orthophosphate + Succinyl-CoA (R00405, EC 6.2.1.5). Catalysed by succinyl-CoA synthetase alpha subunit: AKJ09_10375; succinyl-CoA synthetase beta subunit: AKJ09_10376.

Compounds on the reference map, across all species
Acetyl-CoA; Succinate; Thiamin diphosphate; Malonyl-CoA; Succinyl-CoA; beta-Alanine; Propanoyl-CoA; 2-Oxobutanoate; Glycerone phosphate; Propanoate; (S)-Lactate; 3-Oxopropanoate; (S)-Lactaldehyde; Propanal; Acrylic acid; Methylglyoxal; Propane-1,2-diol; (S)-Methylmalonyl-CoA; Propynoate; Lactoyl-CoA; Propenoyl-CoA; 3-Hydroxypropanoate; (R)-Methylmalonyl-CoA; Methylmalonate; 2-Methylcitrate; beta-Alanyl-CoA; Propanoyl phosphate; (Z)-But-2-ene-1,2,3-tricarboxylate; (2S,3R)-3-Hydroxybutane-1,2,3-tricarboxylate; Hydroxyacetone; 3-Hydroxypropionyl-CoA; Propane-1-ol; Propionyladenylate; 2-Hydroxybutanoic acid; 3-Oxopropionyl-CoA; (S)-Methylmalonate semialdehyde; Enzyme N6-(lipoyl)lysine; Enzyme N6-(dihydrolipoyl)lysine; 2-(alpha-Hydroxypropyl)thiamine diphosphate; Enzyme N6-(S-propyldihydrolipoyl)lysine; 2-Methyl-trans-aconitate

Related pathways
- Glycolysis / Gluconeogenesis; Citrate cycle (TCA cycle); Glycine, serine and threonine metabolism; Cysteine and methionine metabolism; Valine, leucine and isoleucine degradation; beta-Alanine metabolism; Pyruvate metabolism; C5-Branched dibasic acid metabolism; Pantothenate and CoA biosynthesis
